Target: Bdp1
Organism: Mus musculus (translated from human by orthology)
Identifier: Q571C7
Protein name: Transcription factor TFIIIB component B'' homolog

Regulation collected from pathway and interaction resources:
Atm (Serine-protein kinase ATM) acts on Bdp1 [SPIKE; PMID 17525332]
Csnk2a1 (Casein kinase II subunit alpha) acts on Bdp1 [HPRD, PhosphoPoint; PMID 15469824]
Tec acts on Bdp1 [Kinexus; PMID 14679216]
Foxp3 (Forkhead box protein P3) regulates transcription of Bdp1 [HTRIdb; PMID 20554955]
Binding partners, no direction known: Zbtb43 [HPRD, Lit-BM-17, SIGNOR; PMID 16542149]